Organism: Litoreibacter albidus. Proteins placed by automatic annotation (unreviewed entries).

Sub-pathway: UDP-N-acetyl-alpha-D-glucosamine from N-acetyl-alpha-D-glucosamine 1-phosphate
Step 1 of 1: UDP-N-acetylglucosamine diphosphorylase (EC 2.7.7.23); glucosamine-1-phosphate N-acetyltransferase (EC 2.3.1.157). Genes: glmU (SAMN04488001_0609, A0A1H2RTX9)
  N-acetyl-alpha-D-glucosamine 1-phosphate + UTP + H(+) = UDP-N-acetyl-alpha-D-glucosamine + diphosphate [RHEA:13509]
  alpha-D-glucosamine 1-phosphate + acetyl-CoA = N-acetyl-alpha-D-glucosamine 1-phosphate + CoA + H(+) [RHEA:13725]

Pathway: UDP-N-acetyl-alpha-D-glucosamine biosynthesis (nucleotide-sugar biosynthesis) in Litoreibacter albidus.
